# Glycine, serine and threonine metabolism - Helicoverpa zea (corn earworm)
KEGG pathway hze00260
Organism: Helicoverpa zea (corn earworm) (Eukaryotes > Animals > Insects > Lepidoptera)
Projected from a reference pathway through KEGG orthologs, so not all of it need apply to this organism.
Class: Metabolism > Amino acid metabolism

[Serine biosynthesis, glycerate-3P => serine (module M00020, complete in this genome)]
1. 3-Phospho-D-glycerate <=> 3-Phosphonooxypyruvate. 3-Phospho-D-glycerate + NAD+ <=> 3-Phosphonooxypyruvate + NADH + H+ (R01513, EC 1.1.1.95). Catalysed by D-3-phosphoglycerate dehydrogenase / 2-oxoglutarate reductase: 124644836, 124645135.
2. 3-Phosphonooxypyruvate <=> O-Phospho-L-serine. O-Phospho-L-serine + 2-Oxoglutarate <=> 3-Phosphonooxypyruvate + L-Glutamate (R04173, EC 2.6.1.52). Catalysed by phosphoserine aminotransferase: Psat1 (124632007).
3. O-Phospho-L-serine => L-Serine. O-Phospho-L-serine + H2O <=> L-Serine + Orthophosphate (R00582, EC 3.1.3.3). Catalysed by phosphoserine phosphatase: aay (124637377).

[Glycine cleavage system (module M00621, complete in this genome)]
1. Glycine + Lipoylprotein <=> [Protein]-S8-aminomethyldihydrolipoyllysine + CO2 (R03425, EC 1.4.4.2). Catalysed by glycine cleavage system P protein (glycine dehydrogenase): 124630570.
2. [Protein]-S8-aminomethyldihydrolipoyllysine + Tetrahydrofolate <=> Dihydrolipoylprotein + 5,10-Methylenetetrahydrofolate + Ammonia (R04125, EC 2.1.2.10). Catalysed by glycine cleavage system T protein (aminomethyltransferase): 124640709.
3. Dihydrolipoylprotein => Lipoylprotein. Dihydrolipoylprotein + NAD+ <=> Lipoylprotein + NADH + H+ (R03815, EC 1.8.1.4). Catalysed by dihydrolipoyl dehydrogenase: DLDH (124630215).
4. From the substrate of step 2: Glycine + Tetrahydrofolate => Ammonia + 5,10-Methylenetetrahydrofolate. Glycine + Tetrahydrofolate + NAD+ <=> 5,10-Methylenetetrahydrofolate + Ammonia + CO2 + NADH + H+ (R01221, EC 1.4.1.27). Catalysed by glycine cleavage system P protein (glycine dehydrogenase): 124630570; dihydrolipoyl dehydrogenase: DLDH; glycine cleavage system T protein (aminomethyltransferase): 124640709; glycine cleavage system H protein: 124634906, 124644976.

[Cysteine biosynthesis, homocysteine + serine => cysteine (module M00338, complete in this genome)]
1. L-Serine + L-Homocysteine => L-Cystathionine. L-Serine + L-Homocysteine <=> L-Cystathionine + H2O (R01290, EC 4.2.1.22). Catalysed by cystathionine beta-synthase: 124640311, 124640314, 124640370.
2. L-Cystathionine <=> L-Cysteine. L-Cystathionine + H2O <=> L-Cysteine + Ammonia + 2-Oxobutanoate (R01001, EC 4.4.1.1). Catalysed by cystathionine gamma-lyase: 124632716, 124634918, 124634928.

[Further reactions]
* Glycine <=> L-Serine. 5,10-Methylenetetrahydrofolate + Glycine + H2O <=> Tetrahydrofolate + L-Serine (R00945, EC 2.1.2.1). Catalysed by glycine hydroxymethyltransferase: Shmt (124633319).
* L-Serine => Pyruvate. L-Serine <=> Pyruvate + Ammonia (R00220, EC 4.3.1.19). Catalysed by threonine dehydratase: 124639999, 124640001, 124640004, 124640310, 124640363, 124640374, 124644734.
* Sarcosine => Glycine. Sarcosine + Tetrahydrofolate + Electron-transferring flavoprotein <=> Glycine + 5,10-Methylenetetrahydrofolate + Reduced electron-transferring flavoprotein (R00611, EC 1.5.8.3). Catalysed by sarcosine dehydrogenase: Sardh (124643796).
* Betaine aldehyde => Betaine. Betaine aldehyde + NAD+ + H2O <=> Betaine + NADH + 2 H+ (R02565, EC 1.2.1.8). Catalysed by aldehyde dehydrogenase family 7 member A1: Aldh7A1 (124631079).
* Betaine aldehyde => Betaine. Betaine aldehyde + NADP+ + H2O <=> Betaine + NADPH + 2 H+ (R02566, EC 1.2.1.8). Catalysed by aldehyde dehydrogenase family 7 member A1: Aldh7A1.
* L-Threonine <=> Glycine. L-Threonine <=> Glycine + Acetaldehyde (R00751, EC 4.1.2.48). Catalysed by threonine aldolase: 124633482.
* Glycine => Glyoxylate. Glycine + H2O + Oxygen <=> Glyoxylate + Ammonia + Hydrogen peroxide (R00366, EC 1.4.3.3). Catalysed by D-amino-acid oxidase: Daao2 (124636918).
* Glycine <=> Sarcosine. S-Adenosyl-L-methionine + Glycine <=> S-Adenosyl-L-homocysteine + Sarcosine (R00367, EC 2.1.1.20). Catalysed by glycine N-methyltransferase: 124632507.
* Glycine <=> L-2-Amino-3-oxobutanoic acid. Acetyl-CoA + Glycine <=> CoA + L-2-Amino-3-oxobutanoic acid (R00371, EC 2.3.1.29). Catalysed by glycine C-acetyltransferase: Gcat (124638088).
* Glycine <=> Glyoxylate. Glycine + 2-Oxoglutarate <=> Glyoxylate + L-Glutamate (R00372, EC 2.6.1.44). Catalysed by alanine-glyoxylate transaminase / (R)-3-amino-2-methylpropionate-pyruvate transaminase: 124635202; alanine-glyoxylate transaminase / serine-glyoxylate transaminase / serine-pyruvate transaminase: 124637851, 124637852.
* Glycine => 5-Aminolevulinate. Succinyl-CoA + Glycine <=> 5-Aminolevulinate + CoA + CO2 (R00830, EC 2.3.1.37). Catalysed by 5-aminolevulinate synthase: Alas (124631651).
* Glycine <=> L-Allothreonine. L-Allothreonine <=> Glycine + Acetaldehyde (R06171, EC 4.1.2.48). Catalysed by threonine aldolase: 124633482.
* L-Threonine => 2-Oxobutanoate. L-Threonine <=> 2-Oxobutanoate + Ammonia (R00996, EC 4.3.1.19). Catalysed by threonine dehydratase: 124639999, 124640001, 124640004, 124640310, 124640363, 124640374, 124644734.
* L-Threonine => L-2-Amino-3-oxobutanoic acid. L-Threonine + NAD+ <=> L-2-Amino-3-oxobutanoic acid + NADH + H+ (R01465, EC 1.1.1.103). Catalysed by threonine 3-dehydrogenase: Tdh (124646194).
* L-Serine <=> Hydroxypyruvate. L-Serine + Pyruvate <=> Hydroxypyruvate + L-Alanine (R00585, EC 2.6.1.51). Catalysed by alanine-glyoxylate transaminase / serine-glyoxylate transaminase / serine-pyruvate transaminase: 124637851, 124637852.
* L-Serine <=> Glycine. L-Serine + Glyoxylate <=> Hydroxypyruvate + Glycine (R00588, EC 2.6.1.45). Catalysed by alanine-glyoxylate transaminase / serine-glyoxylate transaminase / serine-pyruvate transaminase: 124637851, 124637852.
* L-Serine => L-Cysteine. L-Serine + Hydrogen sulfide <=> L-Cysteine + H2O (R00891, EC 4.2.1.22). Catalysed by cystathionine beta-synthase: 124640311, 124640314, 124640370.
* D-Glycerate <=> Hydroxypyruvate. D-Glycerate + NAD+ <=> Hydroxypyruvate + NADH + H+ (R01388, EC 1.1.1.81). Catalysed by glyoxylate/hydroxypyruvate reductase: 124639020.
* D-Glycerate <=> Hydroxypyruvate. D-Glycerate + NADP+ <=> Hydroxypyruvate + NADPH + H+ (R01392, EC 1.1.1.79, 1.1.1.81). Catalysed by glyoxylate/hydroxypyruvate reductase: 124639020.
* D-Glycerate => 2-Phospho-D-glycerate. D-Glycerate + ATP <=> 2-Phospho-D-glycerate + ADP (R08572, EC 2.7.1.165). Catalysed by glycerate 2-kinase: 124641905.
* 2-Phospho-D-glycerate <=> 3-Phospho-D-glycerate (R01518, EC 5.4.2.11). Catalysed by 2,3-bisphosphoglycerate-dependent phosphoglycerate mutase: Pglym (124639331).

[Modules complete in this genome]
* Serine biosynthesis, glycerate-3P => serine (M00020)
* Cysteine biosynthesis, homocysteine + serine => cysteine (M00338)
* Glycine cleavage system (M00621)
